A KEGG organism pathway
Organism: Rhodophyticola sp. CCM32 (Prokaryotes > Bacteria > Alphaproteobacteria > Rhodophyticola)
The steps and any description are KEGG's general ones. This genome's genes are matched to them by orthology.

## Interactions and regulation (reference wiring, genes placed by orthology)
* Key: -> activation, -| inhibition, => induced expression, =| repressed expression, --- binding, -+- dissociation, ..> indirect effect, -/- lost interaction, ... state change.
* E2K80_14810 [ompU] -> beta-Lactam antibiotics
* beta-Lactam antibiotics -| E2K80_09855 [mrcA]; mrdA; E2K80_09655 [ftsI]; the complex of E2K80_10930 [acrB] + E2K80_10935 [acrA] + E2K80_00490 [tolC]
* beta-Lactam antibiotics -> oppB group (oppB, E2K80_01050 [oppA], E2K80_01060 [oppC], E2K80_01065 [oppD], E2K80_01070 [oppF]) (indirect effect)
* oppB group -> E2K80_03315 [nagZ] (indirect effect)
* E2K80_13705 [oxa] -| beta-Lactam antibiotics

## Genes
* E2K80_14810: porin [K08720]
* E2K80_03315: glycoside hydrolase family 3 protein [K01207; EC 3.2.1.52]
* E2K80_01050: peptide ABC transporter substrate-binding protein [K15580]
* oppB (E2K80_01055): oligopeptide ABC transporter permease OppB [K15581]
* E2K80_01060: ABC transporter permease subunit [K15582]
* E2K80_01065: ATP-binding cassette domain-containing protein [K15583]
* E2K80_01070: ATP-binding cassette domain-containing protein [K10823]
* E2K80_10935: efflux RND transporter periplasmic adaptor subunit [K03585]
* E2K80_10930: efflux RND transporter permease subunit [K18138]
* E2K80_00490: transporter [K12340]
* E2K80_09855: PBP1A family penicillin-binding protein [K05366; EC 2.4.99.28, 3.4.16.4]
* mrdA (E2K80_18500): penicillin-binding protein 2 [K05515; EC 3.4.16.4]
* E2K80_09655: penicillin-binding protein 2 [K03587; EC 3.4.16.4]
* E2K80_13705: class D beta-lactamase [K17838; EC 3.5.2.6]

Name of this pathway: beta-Lactam resistance - Rhodophyticola sp. CCM32
KEGG pathway boo01501
Class: Human Diseases > Drug resistance: antimicrobial

The beta-lactam antibiotics are the most widely used group of antibiotics, which exert their effect by interfering with the structural crosslinking of peptidoglycans in bacterial cell walls. Over the past decades, a rapid increase in the number of beta-lactam-resistant clinical isolates is observed. Bacterial resistance to beta-lactam antibiotics can be achieved by any of the following strategies: producing inactivating enzymes called beta-lactamases, altering the beta-lactam targets of penicillin-binding proteins (PBPs), reducing transport of beta-lactams into the periplasmic space via changes in porins, and using the mechanisms for exclusion of beta-lactams by way of efflux pumps. Resistance may result from intrinsic properties of organisms, through gene mutations, and through plasmid- and transposon-specified genes.
